Pathway: Fructose and mannose metabolism - Epilithonimonas vandammei
KEGG pathway eva00051
Organism: Epilithonimonas vandammei (Prokaryotes > Bacteria > Bacteroidota > Epilithonimonas)
Projected from a reference pathway through KEGG orthologs, so not all of it need apply to this organism.
Only part of this genome's gene assignments is listed here.
Class: Metabolism > Carbohydrate metabolism

[Reactions]
D-Mannose 6-phosphate <=> D-Mannose 1-phosphate (R01818, EC 5.4.2.8). Catalysed by phosphomannomutase: glmM (EIB75_02040).
D-Fructose 6-phosphate => D-Fructose 1,6-bisphosphate. ATP + D-Fructose 6-phosphate <=> ADP + D-Fructose 1,6-bisphosphate (R00756, EC 2.7.1.11). Catalysed by 6-phosphofructokinase 1: pfkA (EIB75_05615).
Fructan => D-Fructose. Fructan(n+1) + H2O <=> D-Fructose + Fructan(n) (R00879, EC 3.2.1.80). Catalysed by fructan beta-fructosidase: EIB75_07240.
D-Allose 6-phosphate <=> D-Allulose 6-phosphate (R09030, EC 5.3.1.6). Catalysed by ribose 5-phosphate isomerase B: rpiB (EIB75_10915).

[Modules complete in this genome]
GDP-Man biosynthesis, Fru-6P => GDP-Man (M01000)
